One subsystem of 16bestgem Ascophyllum nodosum MALE, a genome-scale metabolic model of Ascophyllum nodosum: 4 reactions and 28 genes.

1. octanoyl:GcvH transferase
   an octanoyl-[acp] + [glycine cleavage system lipoyl-carrier protein]-L-lysine -> a [glycine-cleavage complex H protein] N6-octanoyl-L-lysine + a soluble [acyl-carrier protein] + H+  (cytosol)
   Genes: (A_nodosum_M_contig787_23_1 and A_nodosum_M_contig787_22_1) or (A_nodosum_M_contig688_25_2) or (A_nodosum_M_contig1148_8_2) or (A_nodosum_M_contig787_23_1 and A_nodosum_M_contig787_22_1 and A_nodosum_M_contig688_25_2) or (A_nodosum_M_contig58_66_2) or (A_nodosum_M_contig787_22_1)

2. RXN-14950
   2 S-adenosyl-L-methionine + a [glycine-cleavage complex H protein] N6-octanoyl-L-lysine + 2 a sulfurated + 2 a reduced [2Fe-2S] ferredoxin -> a [glycine-cleavage complex H protein] N6-[(R)-lipoyl]-L-lysine + 2 L-methionine + 2 5'-deoxyadenosine + 2 an unsulfurated + 2 an oxidized [2Fe-2S] ferredoxin  (cytosol)
   Genes: (A_nodosum_M_contig100_54_2) or (A_nodosum_M_contig542_29_1) or (A_nodosum_M_contig688_25_2) or (A_nodosum_M_contig1757_2_1 and A_nodosum_M_contig1757_1_1 and A_nodosum_M_contig553_1_1 and A_nodosum_M_contig7422_1_1 and A_nodosum_M_contig3851_1_1 and A_nodosum_M_contig553_12_1) or (A_nodosum_M_contig743_16_1) or (A_nodosum_M_contig1757_2_1 and A_nodosum_M_contig553_1_1 and A_nodosum_M_contig7422_1_1 and A_nodosum_M_contig3851_1_1 and A_nodosum_M_contig553_12_1) or (A_nodosum_M_contig77_2_1 and A_nodosum_M_contig812_2_2 and A_nodosum_M_contig4000_3_1 and A_nodosum_M_contig2377_5_2 and A_nodosum_M_contig2524_9_1 and A_nodosum_M_contig77_3_1) or (A_nodosum_M_contig15_103_1) or (A_nodosum_M_contig1757_1_1) or (A_nodosum_M_contig351_18_1 and A_nodosum_M_contig351_23_1) or (A_nodosum_M_contig192_27_1 and A_nodosum_M_contig192_29_1 and A_nodosum_M_contig7509_1_1) or (A_nodosum_M_contig3851_1_1) or (A_nodosum_M_contig553_12_1) or (A_nodosum_M_contig192_29_1) or (A_nodosum_M_contig1757_2_1 and A_nodosum_M_contig7422_1_1 and A_nodosum_M_contig553_1_1) or (A_nodosum_M_contig71_76_1) or (A_nodosum_M_contig77_3_1) or (A_nodosum_M_contig812_2_2) or (A_nodosum_M_contig4000_3_1) or (A_nodosum_M_contig77_2_1) or (A_nodosum_M_contig192_27_1 and A_nodosum_M_contig7509_1_1) or (A_nodosum_M_contig100_54_2 and A_nodosum_M_contig743_16_1) or (A_nodosum_M_contig743_19_1)

3. RXN-14957
   2 S-adenosyl-L-methionine + a [pyruvate dehydrogenase E2 protein] N6-octanoyl-L-lysine + 2 a sulfurated + 2 a reduced [2Fe-2S] ferredoxin -> a [pyruvate dehydrogenase E2 protein] N6-lipoyl-L-lysine + 2 L-methionine + 2 5'-deoxyadenosine + 2 an unsulfurated + 2 an oxidized [2Fe-2S] ferredoxin  (cytosol)
   Genes: (A_nodosum_M_contig100_54_2) or (A_nodosum_M_contig77_2_1 and A_nodosum_M_contig812_2_2 and A_nodosum_M_contig4000_3_1 and A_nodosum_M_contig2377_5_2 and A_nodosum_M_contig2524_9_1 and A_nodosum_M_contig77_3_1) or (A_nodosum_M_contig542_29_1) or (A_nodosum_M_contig192_27_1 and A_nodosum_M_contig192_29_1 and A_nodosum_M_contig7509_1_1) or (A_nodosum_M_contig743_16_1) or (A_nodosum_M_contig351_18_1 and A_nodosum_M_contig351_23_1) or (A_nodosum_M_contig1757_1_1) or (A_nodosum_M_contig15_103_1) or (A_nodosum_M_contig1757_2_1 and A_nodosum_M_contig1757_1_1 and A_nodosum_M_contig553_1_1 and A_nodosum_M_contig7422_1_1 and A_nodosum_M_contig3851_1_1 and A_nodosum_M_contig553_12_1) or (A_nodosum_M_contig100_54_2 and A_nodosum_M_contig743_16_1) or (A_nodosum_M_contig688_25_2) or (A_nodosum_M_contig1757_2_1 and A_nodosum_M_contig553_1_1 and A_nodosum_M_contig7422_1_1 and A_nodosum_M_contig3851_1_1 and A_nodosum_M_contig553_12_1) or (A_nodosum_M_contig3851_1_1) or (A_nodosum_M_contig553_12_1) or (A_nodosum_M_contig192_29_1) or (A_nodosum_M_contig1757_2_1 and A_nodosum_M_contig7422_1_1 and A_nodosum_M_contig553_1_1) or (A_nodosum_M_contig71_76_1) or (A_nodosum_M_contig77_3_1) or (A_nodosum_M_contig812_2_2) or (A_nodosum_M_contig4000_3_1) or (A_nodosum_M_contig77_2_1) or (A_nodosum_M_contig192_27_1 and A_nodosum_M_contig7509_1_1) or (A_nodosum_M_contig743_19_1)

4. RXN-14959
   2 S-adenosyl-L-methionine + a [2-oxoglutarate-dehydrogenase E2 protein] N6-octanoyl-L-lysine + 2 a sulfurated + 2 a reduced [2Fe-2S] ferredoxin -> a [2-oxoglutarate dehydrogenase E2 protein] N6-lipoyl-L-lysine + 2 L-methionine + 2 5'-deoxyadenosine + 2 an unsulfurated + 2 an oxidized [2Fe-2S] ferredoxin  (cytosol)
   Genes: (A_nodosum_M_contig100_54_2) or (A_nodosum_M_contig542_29_1) or (A_nodosum_M_contig688_25_2) or (A_nodosum_M_contig1757_2_1 and A_nodosum_M_contig1757_1_1 and A_nodosum_M_contig553_1_1 and A_nodosum_M_contig7422_1_1 and A_nodosum_M_contig3851_1_1 and A_nodosum_M_contig553_12_1) or (A_nodosum_M_contig743_16_1) or (A_nodosum_M_contig1757_2_1 and A_nodosum_M_contig553_1_1 and A_nodosum_M_contig7422_1_1 and A_nodosum_M_contig3851_1_1 and A_nodosum_M_contig553_12_1) or (A_nodosum_M_contig77_2_1 and A_nodosum_M_contig812_2_2 and A_nodosum_M_contig4000_3_1 and A_nodosum_M_contig2377_5_2 and A_nodosum_M_contig2524_9_1 and A_nodosum_M_contig77_3_1) or (A_nodosum_M_contig15_103_1) or (A_nodosum_M_contig1757_1_1) or (A_nodosum_M_contig351_18_1 and A_nodosum_M_contig351_23_1) or (A_nodosum_M_contig192_27_1 and A_nodosum_M_contig192_29_1 and A_nodosum_M_contig7509_1_1) or (A_nodosum_M_contig3851_1_1) or (A_nodosum_M_contig553_12_1) or (A_nodosum_M_contig192_29_1) or (A_nodosum_M_contig1757_2_1 and A_nodosum_M_contig7422_1_1 and A_nodosum_M_contig553_1_1) or (A_nodosum_M_contig71_76_1) or (A_nodosum_M_contig77_3_1) or (A_nodosum_M_contig812_2_2) or (A_nodosum_M_contig4000_3_1) or (A_nodosum_M_contig77_2_1) or (A_nodosum_M_contig192_27_1 and A_nodosum_M_contig7509_1_1) or (A_nodosum_M_contig100_54_2 and A_nodosum_M_contig743_16_1) or (A_nodosum_M_contig743_19_1)

Subsystem: lipoate biosynthesis and incorporation (yeast)